# Quorum sensing - Candidatus Comchoanobacter bicostacola
KEGG pathway gbac02024
Organism: Candidatus Comchoanobacter bicostacola (Prokaryotes > Bacteria > other Gammaproteobacteria > Comchoanobacter)
Projected from a reference pathway through KEGG orthologs, so not all of it need apply to this organism.
Class: Cellular Processes > Cellular community - prokaryotes

Interactions and regulation (reference wiring, genes placed by orthology)
MMH89_02060 [qseC] activates MMH89_02065 [qseB] by phosphorylation.

Genes
hfq (MMH89_02110): RNA chaperone Hfq [K03666]
MMH89_02060: ATP-binding protein [K07645; EC 2.7.13.3]
MMH89_02065: response regulator transcription factor [K07666]
secG (MMH89_01265): preprotein translocase subunit SecG [K03075]
secY (MMH89_03450): preprotein translocase subunit SecY [K03076]
secA (MMH89_00720): preprotein translocase subunit SecA [K03070; EC 7.4.2.8]
ftsY (MMH89_00290): signal recognition particle-docking protein FtsY [K03110]
MMH89_03310: signal recognition particle receptor subunit alpha [K03106; EC 3.6.5.4]
